A KEGG organism pathway
Organism: Klebsiella ornithinolytica S12 (Prokaryotes > Bacteria > Enterobacteria > Klebsiella)
Genes are placed on KEGG's reference pathway by orthology. The organism may not use every step.

## Interactions and regulation (reference wiring, genes placed by orthology)
Maltose activates malE.
D-Ribose activates TE10_01335 [rbsB] group (TE10_01335 [rbsB], TE10_02415 [rbsB], TE10_04025 [rbsB], TE10_09020 [rbsB], TE10_11925 [rbsB]).
D-Galactose activates TE10_19790 [mglB].
Dipeptide activates TE10_01145 [dppA]/TE10_13405 [dppA]/TE10_13505 [dppA].

## Genes
malE (TE10_03710): sugar ABC transporter substrate-binding protein [K10108]
TE10_01335: sugar ABC transporter substrate-binding protein [K10439]
TE10_02415: D-ribose transporter subunit RbsB [K10439]
TE10_04025: transcriptional regulator [K10439]
TE10_09020: ABC transporter substrate-binding protein [K10439]
TE10_11925: sugar ABC transporter substrate-binding protein [K10439]
TE10_19790: sugar ABC transporter substrate-binding protein [K10540]
TE10_01145: peptide ABC transporter substrate-binding protein [K12368]
TE10_13405: peptide ABC transporter substrate-binding protein [K12368]
TE10_13505: peptide ABC transporter substrate-binding protein [K12368]

This pathway is Bacterial chemotaxis - Klebsiella ornithinolytica S12.
KEGG pathway ron02030
Class: Cellular Processes > Cell motility

Chemotaxis is the process by which cells sense chemical gradients in their environment and then move towards more favorable conditions. In chemotaxis, events at the receptors control autophosphorylation of the CheA histidine kinase, and the phosphohistidine is the substrate for the response regulator CheY, which catalyzes the transfer of the phosphoryl group to a conserved aspartate. The resulting CheY-P can interact with the switch mechanism in the motor. This interaction causes a change in behavior, such as in direction or speed of rotation of flagella.
